Pathway: Ascorbate and aldarate metabolism - Yersinia alsatica
KEGG pathway yas00053
Organism: Yersinia alsatica (Prokaryotes > Bacteria > Enterobacteria > Yersinia)
Projected from a reference pathway through KEGG orthologs, so not all of it need apply to this organism.
Class: Metabolism > Carbohydrate metabolism

Reactions
- UDP-glucose => UDP-glucuronate. UDP-glucose + H2O + 2 NAD+ <=> UDP-glucuronate + 2 NADH + 2 H+ (R00286, EC 1.1.1.22). Catalysed by UDPglucose 6-dehydrogenase: N0H69_14830.
- Ascorbate => L-Ascorbate 6-phosphate. Protein N(pi)-phospho-L-histidine + Ascorbate <=> Protein histidine + L-Ascorbate 6-phosphate (R07671, EC 2.7.1.194). Catalysed by ascorbate PTS system EIIA or EIIAB component: N0H69_10155; ascorbate PTS system EIIB component: N0H69_10150; ascorbate PTS system EIIC component: N0H69_10145.
- L-Ribulose 5-phosphate <=> D-Xylulose 5-phosphate (R05850, EC 5.1.3.4). Catalysed by L-ribulose-5-phosphate 4-epimerase: araD (N0H69_14520).
- L-Galactose => L-Galactono-1,4-lactone. L-Galactose + NAD+ <=> L-Galactono-1,4-lactone + NADH + H+ (R07675, EC 1.1.1.122). Catalysed by D-threo-aldose 1-dehydrogenase: N0H69_21660.
- D-Glucuronolactone <=> D-Glucarate. D-Glucuronolactone + NAD+ + 2 H2O <=> D-Glucarate + NADH + H+ (R02957, EC 1.2.1.3). Catalysed by aldehyde dehydrogenase (NAD+): N0H69_12780.
- 2,5-Dioxopentanoate <=> 2-Oxoglutarate. 2,5-Dioxopentanoate + NADP+ + H2O <=> 2-Oxoglutarate + NADPH + H+ (R00264, EC 1.2.1.3). Catalysed by aldehyde dehydrogenase (NAD+): N0H69_12780.
- 5-Dehydro-4-deoxy-D-glucarate <=> 2-Hydroxy-3-oxopropanoate + Pyruvate. 5-Dehydro-4-deoxy-D-glucarate <=> Pyruvate + 2-Hydroxy-3-oxopropanoate (R02754, EC 4.1.2.20). Catalysed by 2-dehydro-3-deoxyglucarate aldolase: garL (N0H69_01815).
- 2-Hydroxy-3-oxopropanoate + Pyruvate <=> 2-Dehydro-3-deoxy-D-glucarate (R03277, EC 4.1.2.20). Catalysed by 2-dehydro-3-deoxyglucarate aldolase: garL.
- D-Galactarate <=> 5-Dehydro-4-deoxy-D-glucarate. D-Galactarate <=> 5-Dehydro-4-deoxy-D-glucarate + H2O (R05608, EC 4.2.1.42). Catalysed by galactarate dehydratase: garD (N0H69_01835).
